EMBL GEMs Dokdonia donghaensis DSW 1: Glycerophospholipid metabolism
Organism: Dokdonia donghaensis DSW 1
61 reactions and 6 genes.
The model file names no subsystems; reactions are grouped by the subsystem or pathway that their identifiers have in BiGG, VMH, KEGG or MetaCyc, so a group may be only a fragment of its pathway.

1. 2-acyl-glycerophospho-ethanolamine acyltransferase (n-C14:1)
   2-Acyl-sn-glycero-3-phosphoethanolamine (n-C14:1) + ATP + Tetradecenoate (n-C14:1) => AMP + Phosphatidylethanolamine (ditetradec-7-enoyl, n-C14:1) + Diphosphate  (cytosol)

2. 2-acyl-glycerophospho-glycerol acyltransferase (n-C14:1)
   2-Acyl-sn-glycero-3-phosphoglycerol (n-C14:1) + ATP + Tetradecenoate (n-C14:1) => AMP + Phosphatidylglycerol (ditetradec-7-enoyl, n-C14:1) + Diphosphate  (cytosol)

3. 2-acyl-glycerophospho-glycerol acyltransferase (n-C16:0)
   2-Acyl-sn-glycero-3-phosphoglycerol (n-C16:0) + ATP + Hexadecanoate (n-C16:0) => AMP + Phosphatidylglycerol (dihexadecanoyl, n-C16:0) + Diphosphate  (cytosol)

4. 2-acyl-glycerophospho-glycerol acyltransferase (n-C18:0)
   2-Acyl-sn-glycero-3-phosphoglycerol (n-C18:0) + ATP + Octadecanoate (n-C18:0) => AMP + Phosphatidylglycerol (dioctadecanoyl, n-C18:0) + Diphosphate  (cytosol)

5. 2-acyl-glycerophospho-glycerol acyltransferase (n-C18:1)
   2-Acyl-sn-glycero-3-phosphoglycerol (n-C18:1) + ATP + Octadecenoate (n-C18:1) => AMP + Phosphatidylglycerol (dioctadec-11-enoyl, n-C18:1) + Diphosphate  (cytosol)

6. Aldose reductase (acetol)
   Acetol + H+ + NADH => (R)-Propane-1,2-diol + NAD+  (cytosol)

7. Diacylglycerol kinase (n-C16:1)
   1,2-Diacyl-sn-glycerol (dihexadec-9-enoyl, n-C16:1) + ATP => ADP + H+ + 1,2-dihexadec-9-enoyl-sn-glycerol 3-phosphate  (cytosol)

8. CDP-diacylglycerol synthetase (n-C16:1), EC 2.7.7.41
   CTP + H+ + 1,2-dihexadec-9-enoyl-sn-glycerol 3-phosphate => CDP-1,2-dihexadec-9-enoylglycerol + Diphosphate  (cytosol)
   Genes: WP_035328110.1

9. Phosphatidylserine syntase (n-C16:1), EC 2.7.8.8
   CDP-1,2-dihexadec-9-enoylglycerol + L-Serine => CMP + H+ + Phosphatidylserine (dihexadec-9-enoyl, n-C16:1)  (cytosol)
   Genes: WP_035329084.1

10. Phosphatidylserine decarboxylase (n-C16:1), EC 4.1.1.65
   H+ + Phosphatidylserine (dihexadec-9-enoyl, n-C16:1) => CO2 + Phosphatidylethanolamine (dihexadec-9enoyl, n-C16:1)  (cytosol)
   Genes: WP_035325358.1

11. Lysophospholipase L2 (2-acylglycerophosphoethanolamine, n-C12:0)
   2-Acyl-sn-glycero-3-phosphoethanolamine (n-C12:0) + H2O => Dodecanoate (n-C12:0) + Sn-Glycero-3-phosphoethanolamine + H+  (cytosol)

12. 2-acyl-glycerophospho-glycerol acyltransferase (n-C12:0)
   2-Acyl-sn-glycero-3-phosphoglycerol (n-C12:0) + ATP + Dodecanoate (n-C12:0) => AMP + Phosphatidylglycerol (didodecanoyl, n-C12:0) + Diphosphate  (cytosol)

13. Glycerophosphodiester phosphodiesterase (Glycerophosphoethanolamine), EC 3.1.4.46
   Sn-Glycero-3-phosphoethanolamine + H2O => Ethanolamine + Glycerol 3-phosphate + H+  (cytosol)
   Genes: WP_035329111.1

14. Glycerol-3-phosphate acyltransferase (C12:0), EC 2.3.1.15
   Dodecanoyl-ACP (n-C12:0ACP) + Glycerol 3-phosphate => 1-dodecanoyl-sn-glycerol 3-phosphate + Acyl carrier protein  (cytosol)

15. 1-tetradecanoyl-sn-glycerol 3-phosphate O-acyltransferase (n-C12:0), EC 2.3.1.51
   1-dodecanoyl-sn-glycerol 3-phosphate + Dodecanoyl-ACP (n-C12:0ACP) => Acyl carrier protein + 1,2-didodecanoyl-sn-glycerol 3-phosphate  (cytosol)
   Genes: WP_035326102.1

16. CDP-diacylglycerol synthetase (n-C12:0), EC 2.7.7.41
   CTP + H+ + 1,2-didodecanoyl-sn-glycerol 3-phosphate => CDP-1,2-didodecanoylglycerol + Diphosphate  (cytosol)
   Genes: WP_035328110.1

17. Phosphatidylserine syntase (n-C12:0), EC 2.7.8.8
   CDP-1,2-didodecanoylglycerol + L-Serine => CMP + H+ + Phosphatidylserine (didodecanoyl, n-C12:0)  (cytosol)
   Genes: WP_035329084.1

18. Phosphatidylserine decarboxylase (n-C12:0), EC 4.1.1.65
   H+ + Phosphatidylserine (didodecanoyl, n-C12:0) => CO2 + Phosphatidylethanolamine (didodecanoyl, n-C12:0)  (cytosol)
   Genes: WP_035325358.1

19. Glycerol-3-phosphate acyltransferase (C14:0), EC 2.3.1.15
   Glycerol 3-phosphate + Myristoyl-ACP (n-C14:0ACP) => 1-tetradecanoyl-sn-glycerol 3-phosphate + Acyl carrier protein  (cytosol)

20. 1-tetradecanoyl-sn-glycerol 3-phosphate O-acyltransferase (n-C14:0), EC 2.3.1.51
   1-tetradecanoyl-sn-glycerol 3-phosphate + Myristoyl-ACP (n-C14:0ACP) => Acyl carrier protein + 1,2-ditetradecanoyl-sn-glycerol 3-phosphate  (cytosol)
   Genes: WP_035326102.1

21. CDP-diacylglycerol synthetase (n-C14:0), EC 2.7.7.41
   CTP + H+ + 1,2-ditetradecanoyl-sn-glycerol 3-phosphate => CDP-1,2-ditetradecanoylglycerol + Diphosphate  (cytosol)
   Genes: WP_035328110.1

22. Phosphatidylserine syntase (n-C14:0)
   CDP-1,2-ditetradecanoylglycerol + L-Serine => CMP + H+ + Phosphatidylserine (ditetradecanoyl, n-C14:0)  (cytosol)
   Genes: WP_035329084.1

23. Phosphatidylserine decarboxylase (n-C14:0)
   H+ + Phosphatidylserine (ditetradecanoyl, n-C14:0) => CO2 + Phosphatidylethanolamine (ditetradecanoyl, n-C14:0)  (cytosol)
   Genes: WP_035325358.1

24. Glycerol-3-phosphate acyltransferase (C16:0), EC 2.3.1.15
   Glycerol 3-phosphate + Palmitoyl-ACP (n-C16:0ACP) => 1-hexadecanoyl-sn-glycerol 3-phosphate + Acyl carrier protein  (cytosol)

25. 1-hexadecanoyl-sn-glycerol 3-phosphate O-acyltransferase (n-C16:0), EC 2.3.1.51
   1-hexadecanoyl-sn-glycerol 3-phosphate + Palmitoyl-ACP (n-C16:0ACP) => Acyl carrier protein + 1,2-dihexadecanoyl-sn-glycerol 3-phosphate  (cytosol)
   Genes: WP_035326102.1

26. CDP-diacylglycerol synthetase (n-C16:0), EC 2.7.7.41
   CTP + H+ + 1,2-dihexadecanoyl-sn-glycerol 3-phosphate => CDP-1,2-dihexadecanoylglycerol + Diphosphate  (cytosol)
   Genes: WP_035328110.1

27. Phosphatidylserine syntase (n-C16:0), EC 2.7.8.8
   CDP-1,2-dihexadecanoylglycerol + L-Serine => CMP + H+ + Phosphatidylserine (dihexadecanoyl, n-C16:0)  (cytosol)
   Genes: WP_035329084.1

28. Phosphatidylserine decarboxylase (n-C16:0), EC 4.1.1.65
   H+ + Phosphatidylserine (dihexadecanoyl, n-C16:0) => CO2 + Phosphatidylethanolamine (dihexadecanoyl, n-C16:0)  (cytosol)
   Genes: WP_035325358.1

29. Glycerol-3-phosphate acyltransferase (C16:1), EC 2.3.1.15
   Glycerol 3-phosphate + Cis-hexadec-9-enoyl-[acyl-carrier protein] (n-C16:1) => 1-hexadec-9-enoyl-sn-glycerol 3-phosphate + Acyl carrier protein  (cytosol)

30. 1-hexadec-7-enoyl-sn-glycerol 3-phosphate O-acyltransferase (n-C16:1), EC 2.3.1.51
   1-hexadec-9-enoyl-sn-glycerol 3-phosphate + Cis-hexadec-9-enoyl-[acyl-carrier protein] (n-C16:1) => Acyl carrier protein + 1,2-dihexadec-9-enoyl-sn-glycerol 3-phosphate  (cytosol)
   Genes: WP_035326102.1

31. Glycerol-3-phosphate acyltransferase (C18:0), EC 2.3.1.15
   Glycerol 3-phosphate + Octadecanoyl-ACP (n-C18:0ACP) => 1-octadecanoyl-sn-glycerol 3-phosphate + Acyl carrier protein  (cytosol)

32. 1-octadecanoyl-sn-glycerol 3-phosphate O-acyltransferase (n-C18:0), EC 2.3.1.51
   1-octadecanoyl-sn-glycerol 3-phosphate + Octadecanoyl-ACP (n-C18:0ACP) => Acyl carrier protein + 1,2-dioctadecanoyl-sn-glycerol 3-phosphate  (cytosol)
   Genes: WP_035326102.1

33. CDP-diacylglycerol synthetase (n-C18:0), EC 2.7.7.41
   CTP + H+ + 1,2-dioctadecanoyl-sn-glycerol 3-phosphate => CDP-1,2-dioctadecanoylglycerol + Diphosphate  (cytosol)
   Genes: WP_035328110.1

34. Phosphatidylserine syntase (n-C18:0), EC 2.7.8.8
   CDP-1,2-dioctadecanoylglycerol + L-Serine => CMP + H+ + Phosphatidylserine (dioctadecanoyl, n-C18:0)  (cytosol)
   Genes: WP_035329084.1

35. Phosphatidylserine decarboxylase (n-C18:0), EC 4.1.1.65
   H+ + Phosphatidylserine (dioctadecanoyl, n-C18:0) => CO2 + Phosphatidylethanolamine (dioctadecanoyl, n-C18:0)  (cytosol)
   Genes: WP_035325358.1

36. Glycerol-3-phosphate acyltransferase (C18:1), EC 2.3.1.15
   Glycerol 3-phosphate + Cis-octadec-11-enoyl-[acyl-carrier protein] (n-C18:1) => 1-octadec-11-enoyl-sn-glycerol 3-phosphate + Acyl carrier protein  (cytosol)

37. 1-octadec-7-enoyl-sn-glycerol 3-phosphate O-acyltransferase (n-C18:1), EC 2.3.1.51
   1-octadec-11-enoyl-sn-glycerol 3-phosphate + Cis-octadec-11-enoyl-[acyl-carrier protein] (n-C18:1) => Acyl carrier protein + 1,2-dioctadec-11-enoyl-sn-glycerol 3-phosphate  (cytosol)
   Genes: WP_035326102.1

38. CDP-diacylglycerol synthetase (n-C18:1), EC 2.7.7.41
   CTP + H+ + 1,2-dioctadec-11-enoyl-sn-glycerol 3-phosphate => CDP-1,2-dioctadec-11-enoylglycerol + Diphosphate  (cytosol)
   Genes: WP_035328110.1

39. Phosphatidylserine syntase (n-C18:1), EC 2.7.8.8
   CDP-1,2-dioctadec-11-enoylglycerol + L-Serine => CMP + H+ + Phosphatidylserine (dioctadec-11-enoyl, n-C18:1)  (cytosol)
   Genes: WP_035329084.1

40. Phosphatidylserine decarboxylase (n-C18:1), EC 4.1.1.65
   H+ + Phosphatidylserine (dioctadec-11-enoyl, n-C18:1) => CO2 + Phosphatidylethanolamine (dioctadec-11-enoyl, n-C18:1)  (cytosol)
   Genes: WP_035325358.1

41. Glycerol-3-phosphate dehydrogenase (NAD), EC 1.1.1.94
   Glycerol 3-phosphate + NAD+ <=> Dihydroxyacetone phosphate + H+ + NADH  (cytosol)
   Genes: WP_035326528.1

42. Lysophospholipase L2 (2-acylglycerophosphoethanolamine, n-C14:0)
   2-Acyl-sn-glycero-3-phosphoethanolamine (n-C14:0) + H2O => Sn-Glycero-3-phosphoethanolamine + H+ + Tetradecanoate (n-C14:0)  (cytosol)

43. 2-acyl-glycerophospho-glycerol acyltransferase (n-C14:0)
   2-Acyl-sn-glycero-3-phosphoglycerol (n-C14:0) + ATP + Tetradecanoate (n-C14:0) => AMP + Phosphatidylglycerol (ditetradecanoyl, n-C14:0) + Diphosphate  (cytosol)

44. Lysophospholipase L2 (2-acylglycerophosphoethanolamine, n-C16:1)
   2-Acyl-sn-glycero-3-phosphoethanolamine (n-C16:1) + H2O => Sn-Glycero-3-phosphoethanolamine + H+ + Hexadecenoate (n-C16:1)  (cytosol)

45. Phosphatidate phosphatase (periplasmic, n-C16:1)
   H2O + 1,2-dihexadec-9-enoyl-sn-glycerol 3-phosphate => 1,2-Diacyl-sn-glycerol (dihexadec-9-enoyl, n-C16:1) + Phosphate  (periplasm)

46. Phospholipase A1 (phosphatidylethanolamine, n-C12:0) (periplasm)
   H2O + Phosphatidylethanolamine (didodecanoyl, n-C12:0) => 2-Acyl-sn-glycero-3-phosphoethanolamine (n-C12:0) + Dodecanoate (n-C12:0) + H+  (periplasm)

47. Phospholipase A1 (phosphatidylethanolamine, n-C14:0) (periplasm)
   H2O + Phosphatidylethanolamine (ditetradecanoyl, n-C14:0) => 2-Acyl-sn-glycero-3-phosphoethanolamine (n-C14:0) + H+ + Tetradecanoate (n-C14:0)  (periplasm)

48. Phospholipase A1 (phosphatidylethanolamine, n-C14:1) (periplasm)
   H2O + Phosphatidylethanolamine (ditetradec-7-enoyl, n-C14:1) => 2-Acyl-sn-glycero-3-phosphoethanolamine (n-C14:1) + H+ + Tetradecenoate (n-C14:1)  (periplasm)

49. Phospholipase A1 (phosphatidylethanolamine, n-C16:1) (periplasm)
   H2O + Phosphatidylethanolamine (dihexadec-9enoyl, n-C16:1) => 2-Acyl-sn-glycero-3-phosphoethanolamine (n-C16:1) + H+ + Hexadecenoate (n-C16:1)  (periplasm)

50. Phospholipase A1 (phosphatidylglycerol, n-C12:0) (periplasm)
   H2O + Phosphatidylglycerol (didodecanoyl, n-C12:0) => 2-Acyl-sn-glycero-3-phosphoglycerol (n-C12:0) + Dodecanoate (n-C12:0) + H+  (periplasm)

51. Phospholipase A1 (phosphatidylglycerol, n-C14:0) (periplasm)
   H2O + Phosphatidylglycerol (ditetradecanoyl, n-C14:0) => 2-Acyl-sn-glycero-3-phosphoglycerol (n-C14:0) + H+ + Tetradecanoate (n-C14:0)  (periplasm)

52. Phospholipase A1 (phosphatidylglycerol, n-C14:1) (periplasm)
   H2O + Phosphatidylglycerol (ditetradec-7-enoyl, n-C14:1) => 2-Acyl-sn-glycero-3-phosphoglycerol (n-C14:1) + H+ + Tetradecenoate (n-C14:1)  (periplasm)

53. Phospholipase A1 (phosphatidylglycerol, n-C16:0) (periplasm)
   H2O + Phosphatidylglycerol (dihexadecanoyl, n-C16:0) => 2-Acyl-sn-glycero-3-phosphoglycerol (n-C16:0) + H+ + Hexadecanoate (n-C16:0)  (periplasm)

54. Phospholipase A1 (phosphatidylglycerol, n-C18:0) (periplasm)
   H2O + Phosphatidylglycerol (dioctadecanoyl, n-C18:0) => 2-Acyl-sn-glycero-3-phosphoglycerol (n-C18:0) + H+ + Octadecanoate (n-C18:0)  (periplasm)

55. Phospholipase A1 (phosphatidylglycerol, n-C18:1) (periplasm)
   H2O + Phosphatidylglycerol (dioctadec-11-enoyl, n-C18:1) => 2-Acyl-sn-glycero-3-phosphoglycerol (n-C18:1) + H+ + Octadecenoate (n-C18:1)  (periplasm)

56. Phospholipase A2 (phosphatidylethanolamine, n-C16:0) (periplasm)
   H2O + Phosphatidylethanolamine (dihexadecanoyl, n-C16:0) => 1-Acyl-sn-glycero-3-phosphoethanolamine (n-C16:0) + H+ + Hexadecanoate (n-C16:0)  (periplasm)

57. Lysophospholipase L1 (2-acylglycerophosphoethanolamine, n-C16:0) (periplasm)
   1-Acyl-sn-glycero-3-phosphoethanolamine (n-C16:0) + H2O => Sn-Glycero-3-phosphoethanolamine + H+ + Hexadecanoate (n-C16:0)  (periplasm)

58. Phospholipase A2 (phosphatidylethanolamine, n-C18:0) (periplasm)
   H2O + Phosphatidylethanolamine (dioctadecanoyl, n-C18:0) => 1-Acyl-sn-glycero-3-phosphoethanolamine (n-C18:0) + H+ + Octadecanoate (n-C18:0)  (periplasm)

59. Lysophospholipase L1 (2-acylglycerophosphoethanolamine, n-C18:0) (periplasm)
   1-Acyl-sn-glycero-3-phosphoethanolamine (n-C18:0) + H2O => Sn-Glycero-3-phosphoethanolamine + H+ + Octadecanoate (n-C18:0)  (periplasm)

60. Phospholipase A2 (phosphatidylethanolamine, n-C18:1) (periplasm)
   H2O + Phosphatidylethanolamine (dioctadec-11-enoyl, n-C18:1) => 1-Acyl-sn-glycero-3-phosphoethanolamine (n-C18:1) + H+ + Octadecenoate (n-C18:1)  (periplasm)

61. Lysophospholipase L1 (2-acylglycerophosphoethanolamine, n-C18:1) (periplasm)
   1-Acyl-sn-glycero-3-phosphoethanolamine (n-C18:1) + H2O => Sn-Glycero-3-phosphoethanolamine + H+ + Octadecenoate (n-C18:1)  (periplasm)

Genes: WP_035326102.1, WP_035328110.1, WP_035326528.1, WP_035329111.1, WP_035325358.1, WP_035329084.1